# Polycyclic aromatic hydrocarbon degradation - Pigmentiphaga sp. H8
KEGG pathway pig00624
Organism: Pigmentiphaga sp. H8 (Prokaryotes > Bacteria > Betaproteobacteria > Pigmentiphaga)
The steps and any description are KEGG's general ones. This genome's genes are matched to them by orthology.
Class: Metabolism > Xenobiotics biodegradation and metabolism

## Phthalate degradation, phthalate => protocatechuate (module M00623, partly present)
1. Phthalate => cis-4,5-Dihydroxycyclohexa-1(6),2-diene-1,2-dicarboxylate. Phthalate + Oxygen + NADH + H+ <=> cis-4,5-Dihydroxycyclohexa-1(6),2-diene-1,2-dicarboxylate + NAD+ (R03630, EC 1.14.12.7). Catalysed by phthalate 4,5-dioxygenase: EGT29_10005, EGT29_10580, EGT29_22455, EGT29_23240, EGT29_25710, EGT29_27735, EGT29_27745.
2. cis-4,5-Dihydroxycyclohexa-1(6),2-diene-1,2-dicarboxylate => 4,5-Dihydroxyphthalate. cis-4,5-Dihydroxycyclohexa-1(6),2-diene-1,2-dicarboxylate + NAD+ <=> 4,5-Dihydroxyphthalate + NADH + H+ (R05275, EC 1.3.1.64). Catalysed by phthalate 4,5-cis-dihydrodiol dehydrogenase: EGT29_25715.
3. 4,5-Dihydroxyphthalate => 3,4-Dihydroxybenzoate. 4,5-Dihydroxyphthalate <=> 3,4-Dihydroxybenzoate + CO2 (R01635, EC 4.1.1.55). Catalysed by 4,5-dihydroxyphthalate decarboxylase: EGT29_02190, EGT29_02800, EGT29_03400, EGT29_08040, EGT29_16085, EGT29_21775, EGT29_27680, EGT29_28195.

## Further reactions
  3,4-Dihydroxybenzoate => 3-Carboxy-cis,cis-muconate. 3,4-Dihydroxybenzoate + Oxygen <=> 3-Carboxy-cis,cis-muconate (R01631, EC 1.13.11.3). Catalysed by protocatechuate 3,4-dioxygenase, alpha subunit: pcaG (EGT29_22055); protocatechuate 3,4-dioxygenase, beta subunit: pcaH (EGT29_22050).
  3,4-Dihydroxybenzoate => 4-Carboxy-2-hydroxymuconate semialdehyde. 3,4-Dihydroxybenzoate + Oxygen <=> 4-Carboxy-2-hydroxymuconate semialdehyde (R01632, EC 1.13.11.8). Catalysed by protocatechuate 4,5-dioxygenase, alpha chain: EGT29_01990, EGT29_16575; protocatechuate 4,5-dioxygenase, beta chain: EGT29_01985, EGT29_16580, EGT29_23920.
  4-Hydroxyphthalate => 3-Hydroxybenzoate. 4-Hydroxyphthalate <=> 3-Hydroxybenzoate + CO2 (R05375, EC 4.1.1.55). Catalysed by 4,5-dihydroxyphthalate decarboxylase: EGT29_02190, EGT29_02800, EGT29_03400, EGT29_08040, EGT29_16085, EGT29_21775, EGT29_27680, EGT29_28195.
  Fluorene => Fluoren-9-ol. Fluorene + Oxygen + NADH + H+ <=> Fluoren-9-ol + NAD+ + H2O (R05422, EC 1.14.12.12, 1.14.12.-). Catalysed by naphthalene 1,2-dioxygenase ferredoxin component: EGT29_23970; naphthalene 1,2-dioxygenase ferredoxin reductase component: EGT29_02420, EGT29_23985.
  Fluorene => (+)-(3S,4R)-cis-3,4-Dihydroxy-3,4-dihydrofluorene. Fluorene + Oxygen + NADH + H+ <=> (+)-(3S,4R)-cis-3,4-Dihydroxy-3,4-dihydrofluorene + NAD+ (R05423, EC 1.14.12.12). Catalysed by naphthalene 1,2-dioxygenase ferredoxin component: EGT29_23970; naphthalene 1,2-dioxygenase ferredoxin reductase component: EGT29_02420, EGT29_23985.
  Anthracene => Anthracene-cis-1,2-dihydrodiol. Anthracene + Oxygen + NADH + H+ <=> Anthracene-cis-1,2-dihydrodiol + NAD+ (R07704, EC 1.14.12.12). Catalysed by naphthalene 1,2-dioxygenase ferredoxin component: EGT29_23970; naphthalene 1,2-dioxygenase ferredoxin reductase component: EGT29_02420, EGT29_23985.
  Benzo[a]pyrene => Benzo[a]pyrene-cis-9,10-dihydrodiol. Benzo[a]pyrene + Oxygen + NADH + H+ <=> Benzo[a]pyrene-cis-9,10-dihydrodiol + NAD+ (R09159, EC 1.14.12.12). Catalysed by naphthalene 1,2-dioxygenase ferredoxin component: EGT29_23970; naphthalene 1,2-dioxygenase ferredoxin reductase component: EGT29_02420, EGT29_23985.
